Spermidine biosynthesis in Streptomyces eurocidicus

Class: Amine and polyamine biosynthesis. Proteins placed by automatic annotation (unreviewed entries).

Sub-pathway: spermidine from putrescine
Step 1 of 1: spermidine synthase (EC 2.5.1.16). Genes: speE (AF335_13710, A0A2N8NYJ6)
  S-adenosyl 3-(methylsulfanyl)propylamine + putrescine = S-methyl-5'-thioadenosine + spermidine + H(+) [RHEA:12721]
